Pathway: Valine, leucine and isoleucine biosynthesis - Desulfuromonas sp. DDH964
KEGG pathway deu00290
Organism: Desulfuromonas sp. DDH964 (Prokaryotes > Bacteria > Thermodesulfobacteriota > Desulfuromonas)
Projected from a reference pathway through KEGG orthologs, so not all of it need apply to this organism.
Class: Metabolism > Amino acid metabolism

Valine/isoleucine biosynthesis, pyruvate => valine / 2-oxobutanoate => isoleucine (module M00019, complete in this genome)
1. Pyruvate => (S)-2-Acetolactate. (S)-2-Acetolactate + CO2 <=> 2 Pyruvate (R00226, EC 2.2.1.6). Catalysed by acetolactate synthase I/II/III large subunit: DBW_0807, DBW_2197; acetolactate synthase I/III small subunit: DBW_0806, DBW_2196.
2. (S)-2-Acetolactate <=> 3-Hydroxy-3-methyl-2-oxobutanoic acid (R05071, EC 1.1.1.86). Catalysed by ketol-acid reductoisomerase: DBW_2195.
3. 3-Hydroxy-3-methyl-2-oxobutanoic acid <=> (R)-2,3-Dihydroxy-3-methylbutanoate. (R)-2,3-Dihydroxy-3-methylbutanoate + NADP+ <=> 3-Hydroxy-3-methyl-2-oxobutanoic acid + NADPH + H+ (R04440, EC 1.1.1.86). Catalysed by ketol-acid reductoisomerase: DBW_2195.
Alternative to steps 2-3: (S)-2-Acetolactate => (R)-2,3-Dihydroxy-3-methylbutanoate. (R)-2,3-Dihydroxy-3-methylbutanoate + NADP+ <=> (S)-2-Acetolactate + NADPH + H+ (R04439, EC 1.1.1.86). Catalysed by ketol-acid reductoisomerase: DBW_2195.
4. (R)-2,3-Dihydroxy-3-methylbutanoate => 3-Methyl-2-oxobutanoic acid. (R)-2,3-Dihydroxy-3-methylbutanoate <=> 3-Methyl-2-oxobutanoic acid + H2O (R04441, EC 4.2.1.9). Catalysed by dihydroxy-acid dehydratase: DBW_0805, DBW_2198.
5. 3-Methyl-2-oxobutanoic acid => L-Valine. L-Valine + 2-Oxoglutarate <=> 3-Methyl-2-oxobutanoic acid + L-Glutamate (R01214, EC 2.6.1.42). Catalysed by branched-chain amino acid aminotransferase: DBW_0791.
6. New starting compound: 2-Oxobutanoate => (S)-2-Aceto-2-hydroxybutanoate. Pyruvate + 2-Oxobutanoate <=> (S)-2-Aceto-2-hydroxybutanoate + CO2 (R08648, EC 2.2.1.6). Catalysed by acetolactate synthase I/II/III large subunit: DBW_0807, DBW_2197; acetolactate synthase I/III small subunit: DBW_0806, DBW_2196.
7. (S)-2-Aceto-2-hydroxybutanoate <=> (R)-3-Hydroxy-3-methyl-2-oxopentanoate (R05069, EC 1.1.1.86). Catalysed by ketol-acid reductoisomerase: DBW_2195.
8. (R)-3-Hydroxy-3-methyl-2-oxopentanoate <=> (R)-2,3-Dihydroxy-3-methylpentanoate. (R)-2,3-Dihydroxy-3-methylpentanoate + NADP+ <=> (R)-3-Hydroxy-3-methyl-2-oxopentanoate + NADPH + H+ (R05068, EC 1.1.1.86). Catalysed by ketol-acid reductoisomerase: DBW_2195.
9. (R)-2,3-Dihydroxy-3-methylpentanoate => (S)-3-Methyl-2-oxopentanoic acid. (R)-2,3-Dihydroxy-3-methylpentanoate <=> (S)-3-Methyl-2-oxopentanoic acid + H2O (R05070, EC 4.2.1.9). Catalysed by dihydroxy-acid dehydratase: DBW_0805, DBW_2198.
10. (S)-3-Methyl-2-oxopentanoic acid => L-Isoleucine. L-Isoleucine + 2-Oxoglutarate <=> (S)-3-Methyl-2-oxopentanoic acid + L-Glutamate (R02199, EC 2.6.1.42). Catalysed by branched-chain amino acid aminotransferase: DBW_0791.

Leucine biosynthesis, 2-oxoisovalerate => 2-oxoisocaproate (module M00432, complete in this genome)
1. 3-Methyl-2-oxobutanoic acid + Acetyl-CoA => alpha-Isopropylmalate. alpha-Isopropylmalate + CoA <=> Acetyl-CoA + 3-Methyl-2-oxobutanoic acid + H2O (R01213, EC 2.3.3.13). Catalysed by 2-isopropylmalate synthase: DBW_1238, DBW_2192.
2. alpha-Isopropylmalate <=> (2R,3S)-3-Isopropylmalate. alpha-Isopropylmalate <=> 2-Isopropylmaleate + H2O (R03968, EC 4.2.1.33). Catalysed by 3-isopropylmalate/(R)-2-methylmalate dehydratase large subunit: DBW_0809, DBW_2191; 3-isopropylmalate/(R)-2-methylmalate dehydratase small subunit: DBW_0808, DBW_2190. Then: (2R,3S)-3-Isopropylmalate <=> 2-Isopropylmaleate + H2O (R04001, EC 4.2.1.33). Catalysed by 3-isopropylmalate/(R)-2-methylmalate dehydratase large subunit: DBW_0809, DBW_2191; 3-isopropylmalate/(R)-2-methylmalate dehydratase small subunit: DBW_0808, DBW_2190.
3. (2R,3S)-3-Isopropylmalate => 4-Methyl-2-oxopentanoate. (2R,3S)-3-Isopropylmalate + NAD+ <=> (2S)-2-Isopropyl-3-oxosuccinate + NADH + H+ (R04426, EC 1.1.1.85). Catalysed by 3-isopropylmalate dehydrogenase: DBW_2187. Then: 4-Methyl-2-oxopentanoate + CO2 <=> (2S)-2-Isopropyl-3-oxosuccinate (R01652). Non-enzymatic.

Isoleucine biosynthesis, pyruvate => 2-oxobutanoate (module M00535, partly present)
1. Pyruvate => (R)-2-Methylmalate. Reaction R07399. No gene is listed for this step.
2. (R)-2-Methylmalate => 2-Methylmaleate. (R)-2-Methylmalate <=> 2-Methylmaleate + H2O (R03896, EC 4.2.1.35). Catalysed by 3-isopropylmalate/(R)-2-methylmalate dehydratase large subunit: DBW_0809, DBW_2191; 3-isopropylmalate/(R)-2-methylmalate dehydratase small subunit: DBW_0808, DBW_2190.
3. 2-Methylmaleate => D-erythro-3-Methylmalate. 2-Methylmaleate + H2O <=> D-erythro-3-Methylmalate (R03898, EC 4.2.1.35). Catalysed by 3-isopropylmalate/(R)-2-methylmalate dehydratase large subunit: DBW_0809, DBW_2191; 3-isopropylmalate/(R)-2-methylmalate dehydratase small subunit: DBW_0808, DBW_2190.
4. D-erythro-3-Methylmalate => 2-Oxobutanoate. 2-Oxobutanoate + CO2 + NADH + H+ <=> D-erythro-3-Methylmalate + NAD+ (R00994, EC 1.1.1.85). Catalysed by 3-isopropylmalate dehydrogenase: DBW_2187.

Further reactions
L-Threonine => 2-Oxobutanoate. L-Threonine <=> 2-Oxobutanoate + Ammonia (R00996, EC 4.3.1.19). Catalysed by threonine dehydratase: DBW_2123.
3-Methyl-2-oxobutanoic acid <=> L-Valine. L-Valine + Pyruvate <=> 3-Methyl-2-oxobutanoic acid + L-Alanine (R01215, EC 2.6.1.66). Catalysed by alanine-synthesizing transaminase: DBW_3597.
L-Leucine <=> 4-Methyl-2-oxopentanoate. L-Leucine + 2-Oxoglutarate <=> 4-Methyl-2-oxopentanoate + L-Glutamate (R01090, EC 2.6.1.42). Catalysed by branched-chain amino acid aminotransferase: DBW_0791.

Modules complete in this genome
Valine/isoleucine biosynthesis, pyruvate => valine / 2-oxobutanoate => isoleucine (M00019)
Isoleucine biosynthesis, threonine => 2-oxobutanoate => isoleucine (M00570)
Leucine biosynthesis, 2-oxoisovalerate => 2-oxoisocaproate (M00432)
